Organism: Gossypium hirsutum
Source: MapMan bin assignment (PLAZA 5.0)

Genes assigned to this bin (18):
Gohir.A13G206200 Gohir.D07G207700 Gohir.A11G137400 Gohir.D10G159833 Gohir.D02G123100 Gohir.A05G160900 Gohir.D06G047400 Gohir.A06G059500 Gohir.D10G142600 Gohir.D13G210800 Gohir.D06G057700 Gohir.D11G143800 Gohir.D06G210166 Gohir.A03G093900 Gohir.A06G047100 Gohir.A06G211000 Gohir.A07G201400 Gohir.D05G163600

MapMan bin: Chromatin organisation > nucleosome remodeling > SWI/SNF chromatin remodeling complexes > plant-specific components > component LUH
Identifier: 12.4.1.3.4
Parent bin: Chromatin organisation > nucleosome remodeling > SWI/SNF chromatin remodeling complexes > plant-specific components
